Pathway: Exopolysaccharide biosynthesis - Anabaena sp. WA102
KEGG pathway awa00543
Organism: Anabaena sp. WA102 (Prokaryotes > Bacteria > Cyanobacteriota > Anabaena)
Projected from a reference pathway through KEGG orthologs, so not all of it need apply to this organism.
Class: Metabolism > Glycan biosynthesis and metabolism

Extracellular polysaccharides or exopolysaccharides (EPS) are diverse macromolecules synthesized by microorganisms and secreted into the surrounding environment. Major parts of biofilms for bacterial communities are formed by exopolysaccharides, such as colonic acid, alginate, Psl polysaccharide, poly-N-acetyl-glucosamine and vibrio polysaccharide. Other examples of EPSs include amylovoran and stewartan in plant-pathogenic bacteria, as well as industrially used xanthan.

Genes:
* AA650_03835: serine acetyltransferase [K00640; EC 2.3.1.30]
* AA650_04275: acyl transferase [K03818; EC 2.3.1.-]
* AA650_16600: glycosyl transferase [K02851; EC 2.7.8.33, 2.7.8.35]
* AA650_17435: alginate O-acetyltransferase [K19294]
* AA650_19210: serine acetyltransferase [K00640; EC 2.3.1.30]
* AA650_24305: glycosyl transferase [K16557; EC 2.4.-.-]
